Organism: Vaccinium macrocarpon
Source: MapMan bin assignment (PLAZA 5.0)

Genes assigned to this bin (3):
- vmacro03647
- vmacro13440
- vmacro16049

MapMan bin: Lipid metabolism > glycerolipid biosynthesis > phosphatidylglycerol > CDP-diacylglycerol synthase
Identifier: 5.2.7.1
Parent bin: Lipid metabolism > glycerolipid biosynthesis > phosphatidylglycerol
